Organism: Modestobacter italicus. Proteins placed by automatic annotation (unreviewed entries).

Other members. Genes: efp (MODMU_3329, I4EZC9)

Pathway: polypeptide chain elongation (protein biosynthesis) in Modestobacter italicus.
